One subsystem of Psychrobacter_glaciei_S31_bc26__testmultiplegenomes_RAST_fbamodel_SEED_model (TheMEMOLab/SalmonMicrobialGenomeAtlas_SMGA), a genome-scale metabolic model of Psychrobacter glaciei: 6 reactions and 5 genes.
The model file names no subsystems; reactions are grouped by the subsystem or pathway that their identifiers have in BiGG, VMH, KEGG or MetaCyc, so a group may be only a fragment of its pathway.

reaction | equation | compartment | EC | gene rule | PMID
D-Fructose-1,6-bisphosphate 1-phosphohydrolase | H2O + D-fructose-1,6-bisphosphate => Phosphate + D-fructose-6-phosphate | cytosol_0 | 3.1.3.11 | Psychrobacter_glaciei_S31_bc26__testmultiplegenomes.RAST.CDS.2023 | -
ATP:D-fructose-6-phosphate 1-phosphotransferase | ATP + D-fructose-6-phosphate => D-fructose-1,6-bisphosphate + H+ + ADP | cytosol_0 | 2.7.1.11 | unknown gene | -
D fructose 1 6 bisphosphate D glyceraldehyde 3 phosphate lyase glycerone phosphate forming | D-fructose-1,6-bisphosphate <=> Glycerone-phosphate + Glyceraldehyde3-phosphate | cytosol_0 | 4.1.2.13 | Psychrobacter_glaciei_S31_bc26__testmultiplegenomes.RAST.CDS.1813 or Psychrobacter_glaciei_S31_bc26__testmultiplegenomes.RAST.CDS.2618 | -
S-(hydroxymethyl)glutathione dehydrogenase | NAD + S-(Hydroxymethyl)glutathione <=> NADH + H+ + S-Formylglutathione | cytosol_0 | 1.-.-.-, 1.1.1.284 | Psychrobacter_glaciei_S31_bc26__testmultiplegenomes.RAST.CDS.468 | -
S-Formylglutathione hydrolase | H2O + S-Formylglutathione <=> GSH + Formate + H+ | cytosol_0 | 3.1.2.12 | Psychrobacter_glaciei_S31_bc26__testmultiplegenomes.RAST.CDS.401 | -
S-(hydroxymethyl)glutathione synthase | GSH + Formaldehyde <=> S-(Hydroxymethyl)glutathione | cytosol_0 | 4.4.1.22 | unknown gene | -

Subsystem: Methane metabolism